L-kynurenine degradation in Phyllobacterium pellucidum

Class: Amino-acid degradation. Proteins placed by automatic annotation (unreviewed entries).

Sub-pathway: L-alanine and anthranilate from L-kynurenine
Step 1 of 1: kynureninase (EC 3.7.1.3). Genes: kynU (HQ945_21090, A0A849VZE4)
  3-hydroxy-L-kynurenine + H2O = 3-hydroxyanthranilate + L-alanine + H(+) [RHEA:25143]
  L-kynurenine + H2O = anthranilate + L-alanine + H(+) [RHEA:16813]
